A KEGG organism pathway
Organism: Roseobacter ponti (Prokaryotes > Bacteria > Alphaproteobacteria > Roseobacter)
Genes are placed on KEGG's reference pathway by orthology. The organism may not use every step.

[Reactions]
  UDP-N-acetyl-alpha-D-glucosamine => UDP-N-acetyl-3-(1-carboxyvinyl)-D-glucosamine. Phosphoenolpyruvate + UDP-N-acetyl-alpha-D-glucosamine <=> UDP-N-acetyl-3-(1-carboxyvinyl)-D-glucosamine + Orthophosphate (R00660, EC 2.5.1.7). Catalysed by UDP-N-acetylglucosamine 1-carboxyvinyltransferase: murA (G3256_16075).
  UDP-N-acetyl-3-(1-carboxyvinyl)-D-glucosamine => UDP-N-acetylmuramate. UDP-N-acetylmuramate + NAD+ <=> UDP-N-acetyl-3-(1-carboxyvinyl)-D-glucosamine + NADH + H+ (R03191, EC 1.3.1.98). Catalysed by UDP-N-acetylmuramate dehydrogenase: murB (G3256_06265).
  UDP-N-acetylmuramate => UDP-N-acetylmuramoyl-L-alanine. ATP + UDP-N-acetylmuramate + L-Alanine <=> ADP + Orthophosphate + UDP-N-acetylmuramoyl-L-alanine (R03193, EC 6.3.2.8). Catalysed by UDP-N-acetylmuramate--alanine ligase: G3256_06245.
  UDP-N-acetylmuramoyl-L-alanine => UDP-N-acetylmuramoyl-L-alanyl-D-glutamate. ATP + UDP-N-acetylmuramoyl-L-alanine + D-Glutamate <=> ADP + Orthophosphate + UDP-N-acetylmuramoyl-L-alanyl-D-glutamate (R02783, EC 6.3.2.9). Catalysed by UDP-N-acetylmuramoylalanine--D-glutamate ligase: G3256_06225.
  UDP-N-acetylmuramoyl-L-alanyl-gamma-D-glutamyl-L-lysine + D-Alanyl-D-alanine => UDPMurNAc(oyl-L-Ala-D-gamma-Glu-L-Lys-D-Ala-D-Ala). ATP + UDP-N-acetylmuramoyl-L-alanyl-gamma-D-glutamyl-L-lysine + D-Alanyl-D-alanine <=> ADP + Orthophosphate + UDPMurNAc(oyl-L-Ala-D-gamma-Glu-L-Lys-D-Ala-D-Ala) (R04573, EC 6.3.2.10). Catalysed by UDP-N-acetylmuramoyl-tripeptide--D-alanyl-D-alanine ligase: murF (G3256_06210).
  UDPMurNAc(oyl-L-Ala-D-gamma-Glu-L-Lys-D-Ala-D-Ala) + di-trans,poly-cis-Undecaprenyl phosphate => MurAc(oyl-L-Ala-D-gamma-Glu-L-Lys-D-Ala-D-Ala)-diphospho-undecaprenol. UDPMurNAc(oyl-L-Ala-D-gamma-Glu-L-Lys-D-Ala-D-Ala) + di-trans,poly-cis-Undecaprenyl phosphate <=> UMP + MurAc(oyl-L-Ala-D-gamma-Glu-L-Lys-D-Ala-D-Ala)-diphospho-undecaprenol (R05629, EC 2.7.8.13). Catalysed by phospho-N-acetylmuramoyl-pentapeptide-transferase: G3256_06215.
  MurAc(oyl-L-Ala-D-gamma-Glu-L-Lys-D-Ala-D-Ala)-diphospho-undecaprenol => Undecaprenyl-diphospho-N-acetylmuramoyl-(N-acetylglucosamine)-L-alanyl-gamma-D-glutamyl-L-lysyl-D-alanyl-D-alanine. MurAc(oyl-L-Ala-D-gamma-Glu-L-Lys-D-Ala-D-Ala)-diphospho-undecaprenol + UDP-N-acetyl-alpha-D-glucosamine <=> Undecaprenyl-diphospho-N-acetylmuramoyl-(N-acetylglucosamine)-L-alanyl-gamma-D-glutamyl-L-lysyl-D-alanyl-D-alanine + UDP (R05662, EC 2.4.1.227). Catalysed by UDP-N-acetylglucosamine--N-acetylmuramyl-(pentapeptide) pyrophosphoryl-undecaprenol N-acetylglucosamine transferase: G3256_06240.
  UDP-N-acetylmuramoyl-L-alanyl-D-glutamate => UDP-N-acetylmuramoyl-L-alanyl-gamma-D-glutamyl-meso-2,6-diaminopimelate. ATP + UDP-N-acetylmuramoyl-L-alanyl-D-glutamate + meso-2,6-Diaminoheptanedioate <=> ADP + Orthophosphate + UDP-N-acetylmuramoyl-L-alanyl-gamma-D-glutamyl-meso-2,6-diaminopimelate (R02788, EC 6.3.2.13). Catalysed by UDP-N-acetylmuramoyl-L-alanyl-D-glutamate--2,6-diaminopimelate ligase: G3256_06205.
  UDP-N-acetylmuramoyl-L-alanyl-gamma-D-glutamyl-meso-2,6-diaminopimelate + D-Alanyl-D-alanine => UDP-N-acetylmuramoyl-L-alanyl-D-glutamyl-6-carboxy-L-lysyl-D-alanyl-D-alanine. ATP + UDP-N-acetylmuramoyl-L-alanyl-gamma-D-glutamyl-meso-2,6-diaminopimelate + D-Alanyl-D-alanine <=> ADP + Orthophosphate + UDP-N-acetylmuramoyl-L-alanyl-D-glutamyl-6-carboxy-L-lysyl-D-alanyl-D-alanine (R04617, EC 6.3.2.10). Catalysed by UDP-N-acetylmuramoyl-tripeptide--D-alanyl-D-alanine ligase: murF.
  UDP-N-acetylmuramoyl-L-alanyl-D-glutamyl-6-carboxy-L-lysyl-D-alanyl-D-alanine + di-trans,poly-cis-Undecaprenyl phosphate => Undecaprenyl-diphospho-N-acetylmuramoyl-L-alanyl-D-glutamyl-meso-2,6-diaminopimeloyl-D-alanyl-D-alanine. UDP-N-acetylmuramoyl-L-alanyl-D-glutamyl-6-carboxy-L-lysyl-D-alanyl-D-alanine + di-trans,poly-cis-Undecaprenyl phosphate <=> UMP + Undecaprenyl-diphospho-N-acetylmuramoyl-L-alanyl-D-glutamyl-meso-2,6-diaminopimeloyl-D-alanyl-D-alanine (R05630, EC 2.7.8.13). Catalysed by phospho-N-acetylmuramoyl-pentapeptide-transferase: G3256_06215.
  Undecaprenyl-diphospho-N-acetylmuramoyl-L-alanyl-D-glutamyl-meso-2,6-diaminopimeloyl-D-alanyl-D-alanine => Undecaprenyl-diphospho-N-acetylmuramoyl-(N-acetylglucosamine)-L-alanyl-D-glutamyl-meso-2,6-diaminopimeloyl-D-alanyl-D-alanine. Undecaprenyl-diphospho-N-acetylmuramoyl-L-alanyl-D-glutamyl-meso-2,6-diaminopimeloyl-D-alanyl-D-alanine + UDP-N-acetyl-alpha-D-glucosamine <=> Undecaprenyl-diphospho-N-acetylmuramoyl-(N-acetylglucosamine)-L-alanyl-D-glutamyl-meso-2,6-diaminopimeloyl-D-alanyl-D-alanine + UDP (R05032, EC 2.4.1.227). Catalysed by UDP-N-acetylglucosamine--N-acetylmuramyl-(pentapeptide) pyrophosphoryl-undecaprenol N-acetylglucosamine transferase: G3256_06240.
  UDP-N-acetyl-3-(1-carboxyvinyl)-D-glucosamine => UDP-N-acetylmuramate. UDP-N-acetylmuramate + NADP+ <=> UDP-N-acetyl-3-(1-carboxyvinyl)-D-glucosamine + NADPH + H+ (R03192, EC 1.3.1.98). Catalysed by UDP-N-acetylmuramate dehydrogenase: murB.
  D-Alanine <=> D-Alanyl-D-alanine. ATP + 2 D-Alanine <=> ADP + Orthophosphate + D-Alanyl-D-alanine (R01150, EC 6.3.2.4). Catalysed by D-alanine-D-alanine ligase: G3256_06270.
  trans,trans-Farnesyl diphosphate => di-trans,poly-cis-Undecaprenyl diphosphate. trans,trans-Farnesyl diphosphate + 8 Isopentenyl diphosphate <=> di-trans,poly-cis-Undecaprenyl diphosphate + 8 Diphosphate (R06447, EC 2.5.1.31). Catalysed by undecaprenyl diphosphate synthase: uppS (G3256_09420).
  di-trans,poly-cis-Undecaprenyl diphosphate => di-trans,poly-cis-Undecaprenyl phosphate. di-trans,poly-cis-Undecaprenyl diphosphate + H2O <=> di-trans,poly-cis-Undecaprenyl phosphate + Orthophosphate (R05627, EC 3.6.1.27). Catalysed by undecaprenyl-diphosphatase: G3256_18095.

[Other genes on the map]
  mtgA (G3256_18070): monofunctional biosynthetic peptidoglycan transglycosylase [K03814; EC 2.4.99.28]
  G3256_09730: PBP1A family penicillin-binding protein [K05366; EC 2.4.99.28, 3.4.16.4]
  mrdA (G3256_02150): penicillin-binding protein 2 [K05515; EC 3.4.16.4]
  G3256_06200: penicillin-binding protein 2 [K03587; EC 3.4.16.4]
  G3256_12835: D-alanyl-D-alanine carboxypeptidase [K07258; EC 3.4.16.4]
  dacB (G3256_02375): D-alanyl-D-alanine carboxypeptidase/D-alanyl-D-alanine-endopeptidase [K07259; EC 3.4.16.4, 3.4.21.-]

This pathway is Peptidoglycan biosynthesis - Roseobacter ponti.
KEGG pathway rpon00550
Class: Metabolism > Glycan biosynthesis and metabolism
